Thiamine diphosphate biosynthesis in Cedecea lapagei

Class: Cofactor biosynthesis. Proteins placed by automatic annotation (unreviewed entries).

Sub-pathway: 4-methyl-5-(2-phosphoethyl)-thiazole from 5-(2-hydroxyethyl)-4-methylthiazole
Step 1 of 1: hydroxyethylthiazole kinase (EC 2.7.1.50). Genes: thiM (NCTC11466_01461, A0A447V023)
  5-(2-hydroxyethyl)-4-methylthiazole + ATP = 4-methyl-5-(2-phosphooxyethyl)-thiazole + ADP + H(+) [RHEA:24212]

Sub-pathway: thiamine phosphate from 4-amino-2-methyl-5-diphosphomethylpyrimidine and 4-methyl-5-(2-phosphoethyl)-thiazole
Step 1 of 1: thiamine phosphate synthase (EC 2.5.1.3). Genes: thiE (NCTC11466_04346, A0A3S4KX44)
  2-[(2R,5Z)-2-carboxy-4-methylthiazol-5(2H)-ylidene]ethyl phosphate + 4-amino-2-methyl-5-(diphosphooxymethyl)pyrimidine + 2 H(+) = thiamine phosphate + CO2 + diphosphate [RHEA:47844]
  4-methyl-5-(2-phosphooxyethyl)-thiazole + 4-amino-2-methyl-5-(diphosphooxymethyl)pyrimidine + H(+) = thiamine phosphate + diphosphate [RHEA:22328]
  2-(2-carboxy-4-methylthiazol-5-yl)ethyl phosphate + 4-amino-2-methyl-5-(diphosphooxymethyl)pyrimidine + 2 H(+) = thiamine phosphate + CO2 + diphosphate [RHEA:47848]

Sub-pathway: thiamine diphosphate from thiamine phosphate
Step 1 of 1: thiamine-phosphate kinase (EC 2.7.4.16). Genes: thiL (NCTC11466_03457, A0A3S4IJS6)
  thiamine phosphate + ATP = thiamine diphosphate + ADP [RHEA:15913]

Not placed at a step:
Member: tRNA uracil 4-sulfurtransferase (EC 2.8.1.4). Genes: thiI (NCTC11466_03452, A0A447V5F3)
  [ThiI sulfur-carrier protein]-S-sulfanyl-L-cysteine + a uridine in tRNA + 2 reduced [2Fe-2S]-[ferredoxin] + ATP + H(+) = [ThiI sulfur-carrier protein]-L-cysteine + a 4-thiouridine in tRNA + 2 oxidized [2Fe-2S]-[ferredoxin] + AMP + diphosphate [RHEA:24176]
  [ThiS sulfur-carrier protein]-C-terminal Gly-Gly-AMP + S-sulfanyl-L-cysteinyl-[cysteine desulfurase] + AH2 = [ThiS sulfur-carrier protein]-C-terminal-Gly-aminoethanethioate + L-cysteinyl-[cysteine desulfurase] + A + AMP + 2 H(+) [RHEA:43340]
Member: phosphomethylpyrimidine synthase (EC 4.1.99.17). Genes: thiC (NCTC11466_04345, A0A447V7Z4)
  5-amino-1-(5-phospho-beta-D-ribosyl)imidazole + S-adenosyl-L-methionine = 4-amino-2-methyl-5-(phosphooxymethyl)pyrimidine + CO + 5'-deoxyadenosine + formate + L-methionine + 3 H(+) [RHEA:24840]
Member: thiazole synthase (EC 2.8.1.10). Genes: thiG (NCTC11466_04349, A0A447V835)
  [ThiS sulfur-carrier protein]-C-terminal-Gly-aminoethanethioate + 2-iminoacetate + 1-deoxy-D-xylulose 5-phosphate = [ThiS sulfur-carrier protein]-C-terminal Gly-Gly + 2-[(2R,5Z)-2-carboxy-4-methylthiazol-5(2H)-ylidene]ethyl phosphate + 2 H2O + H(+) [RHEA:26297]
Member: aminopyrimidine aminohydrolase (EC 3.5.99.2). Genes: tenA (NCTC11466_01594, A0A447V0R5)
  4-amino-5-aminomethyl-2-methylpyrimidine + H2O = 4-amino-5-hydroxymethyl-2-methylpyrimidine + NH4(+) [RHEA:31799]
  thiamine + H2O = 5-(2-hydroxyethyl)-4-methylthiazole + 4-amino-5-hydroxymethyl-2-methylpyrimidine + H(+) [RHEA:17509]
Other members. Genes: thiD (NCTC11466_01462, A0A447UZZ9)
